EMBL GEMs Pseudomonas jinjuensis JCM 21621: Threonine and Lysine Metabolism
Organism: Pseudomonas jinjuensis JCM 21621
13 reactions and 15 genes.
The model file names no subsystems; reactions are grouped by the subsystem or pathway that their identifiers have in BiGG, VMH, KEGG or MetaCyc, so a group may be only a fragment of its pathway.

1. Aspartate-semialdehyde dehydrogenase, EC 1.2.1.11
   L-Aspartate 4-semialdehyde + NADP+ + Phosphate <-> 4-Phospho-L-aspartate + H+ + NADPH  (cytosol)
   Genes: WP_084311391.1

2. Aspartate kinase, EC 2.7.2.4
   L-Aspartate + ATP <-> 4-Phospho-L-aspartate + ADP  (cytosol)
   Genes: WP_084309948.1

3. L-allo-threonine dehydrogenase, EC 1.1.1.381
   L-Allo-threonine + NADP+ <-> L-2-Amino-3-oxobutanoate + H+ + NADPH  (cytosol)
   Genes: WP_084313335.1

4. Dihydrodipicolinate synthase
   L-Aspartate 4-semialdehyde + Pyruvate -> 2,3-Dihydrodipicolinate + H+ + 2 H2O  (cytosol)
   Genes: WP_084309891.1 or WP_084311861.1 or WP_084311887.1

5. Dihydrodipicolinate reductase (NADPH), EC 1.3.1.26
   2,3-Dihydrodipicolinate + H+ + NADPH -> NADP+ + 2,3,4,5-Tetrahydrodipicolinate  (cytosol)
   Genes: WP_084312618.1

6. Tetrahydrodipicolinate succinylase, EC 2.3.1.117
   H2O + Succinyl-CoA + 2,3,4,5-Tetrahydrodipicolinate -> CoA + N-Succinyl-2-L-amino-6-oxoheptanedioate  (cytosol)
   Genes: WP_084310021.1

7. Succinyldiaminopimelate transaminase, EC 2.6.1.17
   2-Oxoglutarate + N-Succinyl-LL-2,6-diaminoheptanedioate <-> L-Glutamate + N-Succinyl-2-L-amino-6-oxoheptanedioate  (cytosol)
   Genes: WP_084310025.1

8. Homoserine kinase, EC 2.7.1.39
   ATP + L-Homoserine -> ADP + H+ + O-Phospho-L-homoserine  (cytosol)
   Genes: WP_084311513.1

9. Threonine synthase, EC 4.2.3.1
   H2O + O-Phospho-L-homoserine -> Phosphate + L-Threonine  (cytosol)
   Genes: WP_084315117.1

10. Succinyl-diaminopimelate desuccinylase, EC 3.5.1.18
   H2O + N-Succinyl-LL-2,6-diaminoheptanedioate -> LL-2,6-Diaminoheptanedioate + Succinate  (cytosol)
   Genes: WP_084314130.1

11. Diaminopimelate epimerase, EC 5.1.1.7
   LL-2,6-Diaminoheptanedioate <-> Meso-2,6-Diaminoheptanedioate  (cytosol)
   Genes: WP_084314875.1

12. Diaminopimelate decarboxylase, EC 4.1.1.20
   Meso-2,6-Diaminoheptanedioate + H+ -> CO2 + L-Lysine  (cytosol)
   Genes: WP_084312138.1

13. Lysine decarboxylase, EC 4.1.1.18
   H+ + L-Lysine -> 1,5-Diaminopentane + CO2  (cytosol)
   Genes: WP_084310394.1